A KEGG organism pathway
Organism: Muscardinus avellanarius (hazel dormouse)
The steps and any description are KEGG's general ones. This genome's genes are matched to them by orthology.
Only part of this genome's gene assignments is listed here.

## Reactions
  (R)-Methylmalonyl-CoA <=> Succinyl-CoA (R00833, EC 5.4.99.2). Catalysed by methylmalonyl-CoA mutase: MMUT (308265807).
  Fumarate <=> (S)-Malate. (S)-Malate <=> Fumarate + H2O (R01082, EC 4.2.1.2). Catalysed by fumarate hydratase, class II: FH (308264810).
  Acetoacetyl-CoA => Acetyl-CoA. 2 Acetyl-CoA <=> CoA + Acetoacetyl-CoA (R00238, EC 2.3.1.9). Catalysed by acetyl-CoA C-acetyltransferase: ACAT1 (308266589).
  Pyruvate => Oxaloacetate. ATP + Pyruvate + HCO3- <=> ADP + Orthophosphate + Oxaloacetate (R00344, EC 6.4.1.1). Catalysed by pyruvate carboxylase: PC (308269440).
  Isocitrate => cis-Aconitate. Isocitrate <=> cis-Aconitate + H2O (R01900, EC 4.2.1.3). Catalysed by aconitate hydratase: ACO2 (308269693), ACO1 (308271963).
  cis-Aconitate => Citrate. Citrate <=> cis-Aconitate + H2O (R01325, EC 4.2.1.3). Catalysed by aconitate hydratase: ACO2, ACO1.
  Citrate => Acetyl-CoA. ATP + Citrate + CoA <=> ADP + Orthophosphate + Acetyl-CoA + Oxaloacetate (R00352, EC 2.3.3.8). Catalysed by ATP citrate (pro-S)-lyase: ACLY (308274889).
  Acetate => Acetyl-CoA. ATP + Acetate + CoA <=> AMP + Diphosphate + Acetyl-CoA (R00235, EC 6.2.1.1). Catalysed by acetyl-CoA synthetase: ACSS2 (308277243), ACSS1 (308277287).

Name of this pathway: Carbon fixation pathways in prokaryotes - Muscardinus avellanarius (hazel dormouse)
KEGG pathway mave00720
Class: Metabolism > Energy metabolism

Carbon fixation is an important pathway for autotrophs living in various environments. Plants and cyanobacteria fix CO2 as organic compounds using solar energy mainly by the reductive pentose phosphate cycle (also called Calvin cycle, Calvin-Benson cycle, or Calvin-Benson-Bassham cycle). There are, at least, five additional carbon fixation pathways known to exist in autotrophic bacteria and archaea, which differ in reducing compounds, energy source, and oxygen sensitivity of enzymes. (i) The reductive citric acid cycle (Arnon-Buchanan cycle) is found in microaerophiles and anaerobes, such as green sulfur bacteria. In one complete turn of this cycle, four molecules of CO2 are fixed by the enzymes that are sensitive to oxygen, resulting in the production of one molecule of oxaloacetate, which is itself an intermediate of the cycle. (ii) The reductive acetyl-CoA pathway (Wood-Ljungdahl pathway) is found in strictly anaerobic bacteria and archaea (Proteobacteria, Planctomycetes, Spirochaetes, and Euryarchaeota), some of which are methane-forming. A bifunctional enzyme, carbon monoxide dehydrogenase/acetyl-CoA synthase, catalyzes the reactions from CO2 to CO and from CO2 to a methyl group, and then to generate acetyl-CoA. (iii) The 3-hydroxypropionate bicycle is found in some green non-sulphur bacteria of the family Chloroflexaceae. In one complete turn of this bicycle, three molecules of bicarbonate are converted into one molecule of pyruvate. In addition, this bicycle provides the secondary benefit of useful intermediates for biosynthesis: acetyl-CoA, glyoxylate, and succinyl-CoA. (iv) The hydroxypropionate-hydroxybutyrate cycle is found in aerobic Crenarchaeota, Acidianus, Metallosphaera, and Sulfolobales. Some of the intermediates and the carboxylation reactions are the same as in the 3-hydroxypropionate bicycle. One complete turn of this cycle generates two molecules of acetyl-CoA, one of which is reutilized in the the cycle and the other is removed for cell material biosynthesis. (v) The dicarboxylate-hydroxybutyrate cycle was named after its intermediates: succinate (a kind of dicarboxylate) and hydroxybutyrate. This cycle has been found only in Ignicoccus hospitals, a strictly anaerobic hyperthermophilic archaea. Recent genome study suggests that this cycle may exist in Desulfurococcales (to which Ignicoccus belongs) and Thermoproteales (a taxon close to the origin of archaea). The first half of the cycle, from acetyl-CoA to succinate-CoA, corresponds to the reductive citric acid cycle and the latter half of the cycle, from succinate-CoA to two molecules of acetyl-CoA, corresponds to the hydroxypropionate-hydroxybutyrate cycle.
